Gut microbiome atlas model msp_0667: One carbon pool by folate
Organism: unclassified Prevotellaceae (metagenomic species pangenome msp_0667)
14 reactions.
The model file names no subsystems; reactions are grouped by the subsystem or pathway that their identifiers have in BiGG, VMH, KEGG or MetaCyc, so a group may be only a fragment of its pathway.

1. 5,6,7,8-Tetrahydrofolate:NAD+ oxidoreductase (rxn00684), EC 1.5.1.3
   NADH + H+ + Dihydrofolate → NAD + Tetrahydrofolate  (cytosol)

2. Formate:tetrahydrofolate ligase (ADP-forming) (rxn00690), EC 3.5.4.9, 6.3.4.3
   ATP + Formate + Tetrahydrofolate → ADP + Phosphate + 10-Formyltetrahydrofolate  (cytosol)

3. 5,10-Methenyltetrahydrofolate 5-hydrolase(decyclizing) (rxn01211), EC 3.5.4.9, 6.3.4.3
   H2O + 5-10-Methenyltetrahydrofolate ⇌ H+ + 10-Formyltetrahydrofolate  (cytosol)

4. 10-Formyltetrahydrofolate:L-methionyl-tRNA N-formyltransferase (rxn06538), EC 2.1.2.9
   10-Formyltetrahydrofolate + L-Methionyl-tRNA → H+ + Tetrahydrofolate + N-Formylmethionyl-tRNA  (cytosol)

5. dihydrofolate reductase (rxn12649), EC 1.5.1.3
   2 NADP + Tetrahydrofolate → 2 NADPH + 2 H+ + Folate  (cytosol)

6. 5,6,7,8-Tetrahydrofolate:NAD+ oxidoreductase (rxn14120), EC 1.5.1.3
   2 NAD + Tetrahydrofolate ⇌ 2 NADH + 2 H+ + Folate  (cytosol)

7. 5,6,7,8-Tetrahydrofolate:NADP+ oxidoreductase (rxn00686), EC 1.5.1.3
   NADPH + H+ + Dihydrofolate → NADP + Tetrahydrofolate  (cytosol)

8. 5,10-methylenetetrahydrofolate:NADP+ oxidoreductase (rxn00907), EC 1.5.1.5
   NADP + 5-10-Methylenetetrahydrofolate ⇌ NADPH + 5-10-Methenyltetrahydrofolate  (cytosol)

9. rxn03005, EC 2.1.2.2
   H2O + 5-10-Methenyltetrahydrofolate + GAR → 2 H+ + Tetrahydrofolate + N-Formyl-GAR  (cytosol)

10. 5-methyltetrahydrofolate:NADP+ oxidoreductase (rxn00910), EC 1.5.1.20, 1.7.99.5
   NADPH + H+ + 5-10-Methylenetetrahydrofolate → NADP + 5-Methyltetrahydrofolate  (cytosol)

11. Dihydrofolate:NAD+ oxidoreductase (rxn01601), EC 1.5.1.3
   NAD + Dihydrofolate → NADH + H+ + Folate  (cytosol)

12. Dihydrofolate:NADP+ oxidoreductase (rxn01602), EC 1.5.1.3
   NADP + Dihydrofolate → NADPH + H+ + Folate  (cytosol)

13. 5-Formyltetrahydrofolate cyclo-ligase (ADP-forming) (rxn01653), EC 6.3.3.2
   ATP + 5-Formyltetrahydrofolate → ADP + Phosphate + 5-10-Methenyltetrahydrofolate  (cytosol)

14. 5-methyltetrahydrofolate:NAD+ oxidoreductase (rxn04954), EC 1.5.1.20
   NADH + H+ + 5-10-Methylenetetrahydrofolate → NAD + 5-Methyltetrahydrofolate  (cytosol)